L-threonine biosynthesis in Dehalogenimonas formicexedens

Class: Amino-acid biosynthesis. Proteins placed by automatic annotation (unreviewed entries).

Sub-pathway: L-threonine from L-aspartate
Step 1 of 5: aspartate kinase (EC 2.7.2.4). Genes: lysC (Dform_00035, A0A1P8F4P2)
  L-aspartate + ATP = 4-phospho-L-aspartate + ADP [RHEA:23776]
Step 2 of 5: aspartate-semialdehyde dehydrogenase (EC 1.2.1.11). Genes: asd (Dform_01187, A0A1P8F7S0)
  L-aspartate 4-semialdehyde + phosphate + NADP(+) = 4-phospho-L-aspartate + NADPH + H(+) [RHEA:24284]
Step 3 of 5: homoserine dehydrogenase (EC 1.1.1.3). Genes: Dform_01079 (A0A1P8F7F9)
  L-homoserine + NADP(+) = L-aspartate 4-semialdehyde + NADPH + H(+) [RHEA:15761]
Step 5 of 5: threonine synthase (EC 4.2.3.1). Genes: thrC (Dform_01078, A0A1P8F7K4)
  O-phospho-L-homoserine + H2O = L-threonine + phosphate [RHEA:10840]
